Beta-alanine biosynthesis I

Organism: Rosa chinensis
Source: Plant Reactome R-RCH-1119567; GO: beta-alanine biosynthetic process (GO:0019483)

Inferred computationally, by protein orthology, from the curated rice pathway; names of forms and residue numbers follow that pathway's proteins.

Parent pathway: Amino acid biosynthesis

Steps, following the curated links (steps without a link are placed after those that make their inputs):

Step 1: Conversion of spermidine to spermine
Equation: SPM + H2O2 + 3-aminopropionaldehyde -> O2 + SPN + H2O
Takes place in: cytosol
Enzyme or catalyst: LOC112190828 [plasma membrane], spermine oxidase activity (EC 1.5.3.16)
Where:
  SPM = spermidine(3+)
  3-aminopropionaldehyde = 3-aminopropanal
  SPN = spermine(4+)

Step 2: Conversion of spermine to spermidine
Equation: SPN + O2 + H2O -> SPM + H2O2 + 3-aminopropionaldehyde
Takes place in: cytosol
Enzyme or catalyst: LOC112177639 [plasma membrane], spermine oxidase activity (EC 1.5.3.16)

Step 3: Conversion of spermidine to 1,3-diaminopropane
Equation: H2O + hydrogen acceptor + SPM -> hydrogen donor + 4-aminobutanal + 1,3-diaminopropane
Takes place in: cytosol
Enzyme or catalyst: LOC112177639 [plasma membrane], obsolete spermidine oxidase (propane-1,3-diamine-forming) activity (EC 1.5.3.14)
Where:
  1,3-diaminopropane = trimethylenediamine
Next: step 4

Step 4: Conversion of 1,3-diaminopropane to 3-aminopropionaldehyde
Equation: 1,3-diaminopropane + H2O + O2 -> 3-aminopropionaldehyde + NH3 + H2O2
Takes place in: cytosol
Enzyme or catalyst: Amine oxidase, primary methylamine oxidase activity (EC 1.4.3.21)
Where:
  Amine oxidase = any of Homologues of Amine oxidase, LOC112197391
  Homologues of Amine oxidase = any of LOC112198176, LOC112200094
Next: step 5

Step 5: Conversion of 3-aminopropionaldehyde to beta-alanine
Equation: 3-aminopropionaldehyde + NAD(P)+ + H2O -> b-Ala + NAD(P)H
Takes place in: cytosol
Enzyme or catalyst: Aldehyde dehydrogenase, aldehyde dehydrogenase (NAD+) activity (EC 1.2.1.3)
Where:
  NAD(P)+ = any of NAD+, NADP+
  b-Ala = beta-alanine zwitterion
  NAD(P)H = any of NADH, NADPH
  Aldehyde dehydrogenase = any of LOC112187805, Homologues of Aldehyde dehydrogenase
  Homologues of Aldehyde dehydrogenase = any of RchiOBHm_Chr2g0100111, LOC112190240
Leads on, in another pathway, to: Beta-alanine methylation (in Beta-alanine betaine biosynthesis); Beta-alanine betaine biosynthesis

Members (8): LOC112177639, LOC112187805, LOC112190240, LOC112190828, LOC112197391, LOC112198176, LOC112200094, RchiOBHm_Chr2g0100111